Organism: Caloenas nicobarica. Proteins placed by automatic annotation (unreviewed entries).

Sub-pathway: L-cysteine from L-homocysteine and L-serine
Step 2 of 2: cystathionine gamma-lyase (EC 4.4.1.1); homocysteine desulfhydrase (EC 4.4.1.2). Genes: Cth (CALNIC_R09445, A0A7K6TH40)
  L,L-cystathionine + H2O = 2-oxobutanoate + L-cysteine + NH4(+) [RHEA:14005]
  L-homoserine = 2-oxobutanoate + NH4(+) [RHEA:24923]
  L-cysteine + H2O = hydrogen sulfide + pyruvate + NH4(+) + H(+) [RHEA:24931]
  L-homocysteine + H2O = 2-oxobutanoate + hydrogen sulfide + NH4(+) + H(+) [RHEA:14501]
  L-selenocystathionine + H2O = L-selenocysteine + 2-oxobutanoate + NH4(+) [RHEA:31151]

Pathway: L-cysteine biosynthesis (amino-acid biosynthesis) in Caloenas nicobarica.
